Organism: Granulicella arctica. Proteins placed by automatic annotation (unreviewed entries).

Member: pyridoxal 5'-phosphate synthase (glutamine hydrolyzing) (EC 4.3.3.6); glutaminase (EC 3.5.1.2). Genes: pdxT (HDF17_002973, A0A7Y9TU74)
  aldehydo-D-ribose 5-phosphate + D-glyceraldehyde 3-phosphate + L-glutamine = pyridoxal 5'-phosphate + L-glutamate + phosphate + 3 H2O + H(+) [RHEA:31507]
  L-glutamine + H2O = L-glutamate + NH4(+) [RHEA:15889]

Pathway: pyridoxal 5'-phosphate biosynthesis (cofactor biosynthesis) in Granulicella arctica.
